Organism: Cucumis sativus
Source: MapMan bin assignment (MapMan store resource 536)

Genes assigned to this bin (1):
- csav3_1g004470

MapMan bin: Photosynthesis > photophosphorylation > cytochrome b6/f complex > assembly > assembly factor (DAC)
Identifier: 1.1.2.9.6
Parent bin: Photosynthesis > photophosphorylation > cytochrome b6/f complex > assembly
